Thiamine metabolism - Corynebacterium kroppenstedtii
KEGG pathway ckp00730
Organism: Corynebacterium kroppenstedtii (Prokaryotes > Bacteria > Actinomycetota > Corynebacterium)
Derived from the reference map by orthology, which does not show that the pathway is active here.
Class: Metabolism > Metabolism of cofactors and vitamins

[Thiamine biosynthesis, prokaryotes, AIR (+ DXP/glycine) => TMP/TPP (module M00895, partly present)]
Step 1: Sulfur-carrier protein => Adenylyl-[sulfur-carrier protein]. Reaction R07459. No gene is listed for this step.
Step 2: Adenylyl-[sulfur-carrier protein] => Thiocarboxy-[sulfur-carrier protein]. Reaction R07461. No gene is listed for this step.
Step 3: New starting compound: Glycine => Iminoglycine. Glycine + Oxygen <=> Iminoglycine + Hydrogen peroxide (R07463, EC 1.4.3.19). Catalysed by glycine oxidase: thiO (ckrop_1717).
Step 4: 1-Deoxy-D-xylulose 5-phosphate + Iminoglycine + Thiocarboxy-[sulfur-carrier protein] => 2-[(2R,5Z)-2-Carboxy-4-methylthiazol-5(2H)-ylidene]ethyl phosphate. 1-Deoxy-D-xylulose 5-phosphate + Iminoglycine + Thiocarboxy-[sulfur-carrier protein] <=> 2-[(2R,5Z)-2-Carboxy-4-methylthiazol-5(2H)-ylidene]ethyl phosphate + Sulfur-carrier protein + 2 H2O (R10247, EC 2.8.1.10). Catalysed by thiazole synthase: thiG (ckrop_1715).
Step 5: 2-[(2R,5Z)-2-Carboxy-4-methylthiazol-5(2H)-ylidene]ethyl phosphate => 2-(2-Carboxy-4-methylthiazol-5-yl)ethyl phosphate. Reaction R09977. No gene is listed for this step.
Step 6: New starting compound: Aminoimidazole ribotide => 4-Amino-2-methyl-5-(phosphooxymethyl)pyrimidine. Aminoimidazole ribotide + S-Adenosyl-L-methionine <=> 4-Amino-2-methyl-5-(phosphooxymethyl)pyrimidine + 5'-Deoxyadenosine + L-Methionine + Formate + CO (R03472, EC 4.1.99.17). Catalysed by phosphomethylpyrimidine synthase: ckrop_1709.
Step 7: 4-Amino-2-methyl-5-(phosphooxymethyl)pyrimidine => 4-Amino-5-hydroxymethyl-2-methylpyrimidine diphosphate. ATP + 4-Amino-2-methyl-5-(phosphooxymethyl)pyrimidine <=> ADP + 4-Amino-5-hydroxymethyl-2-methylpyrimidine diphosphate (R04509, EC 2.7.4.7). Catalysed by hydroxymethylpyrimidine/phosphomethylpyrimidine kinase: thiD (ckrop_1703).
Step 8: 4-Amino-5-hydroxymethyl-2-methylpyrimidine diphosphate + 2-(2-Carboxy-4-methylthiazol-5-yl)ethyl phosphate => Thiamin monophosphate. 4-Amino-5-hydroxymethyl-2-methylpyrimidine diphosphate + 2-(2-Carboxy-4-methylthiazol-5-yl)ethyl phosphate <=> Thiamin monophosphate + Diphosphate + CO2 (R10712, EC 2.5.1.3). Catalysed by thiamine-phosphate pyrophosphorylase: ckrop_1710.
Step 9: Thiamin monophosphate => Thiamin diphosphate. ATP + Thiamin monophosphate <=> ADP + Thiamin diphosphate (R00617, EC 2.7.4.16). Catalysed by thiamine-monophosphate kinase: ckrop_1206.

[Thiamine salvage pathway, HMP/HET => TMP (module M00899, partly present)]
Step 1: 5-(2-Hydroxyethyl)-4-methylthiazole => 4-Methyl-5-(2-phosphooxyethyl)thiazole. Reaction R04448. No gene is listed for this step.
Step 2: New starting compound: 4-Amino-5-hydroxymethyl-2-methylpyrimidine => 4-Amino-2-methyl-5-(phosphooxymethyl)pyrimidine. ATP + 4-Amino-5-hydroxymethyl-2-methylpyrimidine <=> ADP + 4-Amino-2-methyl-5-(phosphooxymethyl)pyrimidine (R03471, EC 2.7.1.49). Catalysed by hydroxymethylpyrimidine/phosphomethylpyrimidine kinase: thiD.
Step 3: 4-Amino-2-methyl-5-(phosphooxymethyl)pyrimidine => 4-Amino-5-hydroxymethyl-2-methylpyrimidine diphosphate. Reaction R04509 (thiD), as in step 7 of module M00895.
Step 4: 4-Amino-5-hydroxymethyl-2-methylpyrimidine diphosphate + 4-Methyl-5-(2-phosphooxyethyl)thiazole => Thiamin monophosphate. 4-Amino-5-hydroxymethyl-2-methylpyrimidine diphosphate + 4-Methyl-5-(2-phosphooxyethyl)thiazole <=> Diphosphate + Thiamin monophosphate (R03223, EC 2.5.1.3). Catalysed by thiamine-phosphate pyrophosphorylase: ckrop_1710.

[Further reactions]
- Thiamin monophosphate => Thiamine. Thiamin monophosphate + H2O <=> Thiamine + Orthophosphate (R02135, EC 3.1.3.100). Catalysed by ribosome biogenesis GTPase / thiamine phosphate phosphatase: ckrop_1493.
- Thiamin diphosphate => Thiamin monophosphate. Thiamin diphosphate + H2O <=> Thiamin monophosphate + Orthophosphate (R00615, EC 3.6.1.-). Catalysed by ribosome biogenesis GTPase / thiamine phosphate phosphatase: ckrop_1493.
- Thiamin diphosphate => Thiamin triphosphate. Thiamin diphosphate + ADP <=> Thiamin triphosphate + AMP (R11319, EC 2.7.4.3). Catalysed by adenylate kinase: ckrop_1789.
- [Enzyme]-cysteine + L-Cysteine => [Enzyme]-S-sulfanylcysteine. [Enzyme]-cysteine + L-Cysteine <=> [Enzyme]-S-sulfanylcysteine + L-Alanine (R07460, EC 2.8.1.7). Catalysed by cysteine desulfurase: iscS (ckrop_1261).
